A KEGG organism pathway
Organism: Pyrococcus furiosus DSM 3638 (Prokaryotes > Archaea > Methanobacteriota > Pyrococcus)
Derived from the reference map by orthology, which does not show that the pathway is active here.

## Genes
- PF0052: hypothetical protein [K07573]
- PF1569: hypothetical protein [K03679]
- PF1567: hypothetical protein [K12589]
- PF1568: ribonuclease ph (rph) [K11600]
- PF0215: enolase (2-phosphoglycerate dehydratase) [K01689; EC 4.2.1.11]
- PF1641: enolase (2-phosphoglycerate dehydratase) [K01689; EC 4.2.1.11]
- PF1101: hypothetical protein [K12574; EC 3.1.-.-]
- PF1974: thermosome, single subunit [K04077; EC 5.6.1.7]

The pathway described above: RNA degradation - Pyrococcus furiosus DSM 3638
KEGG pathway pfu03018
Class: Genetic Information Processing > Folding, sorting and degradation
